One subsystem of EMBL GEMs Geobacter sulfurreducens PCA, a genome-scale metabolic model of Geobacter sulfurreducens PCA: 57 reactions and 67 genes.
The model file names no subsystems; reactions are grouped by the subsystem or pathway that their identifiers have in BiGG, VMH, KEGG or MetaCyc, so a group may be only a fragment of its pathway.

1. Arabinose-5-phosphate isomerase, EC 5.3.1.13
   D-Ribulose 5-phosphate <=> D-Arabinose 5-phosphate  (cytosol)
   Genes: NP_952942.1

2. N-acetylmuramate 6-phosphate hydrolase, EC 4.2.1.126
   N-acetylmuramate 6-phosphate + H2O => N-Acetyl-D-glucosamine 6-phosphate + D-Lactate  (cytosol)

3. N-acetylmannosamine 6-phosphate epimerase, EC 5.1.3.9
   N-Acetyl-D-mannosamine 6-phosphate <=> N-Acetyl-D-glucosamine 6-phosphate  (cytosol)

4. Aldehyde dehydrogenase (acetaldehyde, NAD), EC 1.2.1.5
   Acetaldehyde + H2O + Nicotinamide adenine dinucleotide => Acetate + 2 H+ + Nicotinamide adenine dinucleotide - reduced  (cytosol)
   Genes: NP_951875.1

5. N-acetyl-D-mannosamine kinase, EC 2.7.1.60
   N-Acetyl-D-mannosamine + ATP => N-Acetyl-D-mannosamine 6-phosphate + ADP + H+  (cytosol)
   Genes: NP_952934.2

6. L-fucose isomerase, EC 5.3.1.3
   D Arabinose <=> D-Ribulose  (cytosol)
   Genes: NP_952872.1

7. Arginine deiminase, EC 3.5.3.6
   L-Arginine + H2O => L-Citrulline + Ammonium  (cytosol)
   Genes: NP_953534.1

8. 3,5-cyclic-nucleotide phosphodiesterase
   H2O + Cyclic diguanosine monophosphate => H+ + 5-Phosphoguanylyl(3->5)guanosine  (cytosol)
   Genes: NP_951347.1 or NP_951363.1 or NP_951533.1 or NP_951595.2 or NP_951756.1 or NP_952000.1 or NP_952061.1 or NP_952202.1 or NP_952373.2 or NP_952522.1 or NP_952705.1 or NP_952940.1 or NP_952988.1 or NP_953065.1 or NP_953093.1 or NP_953667.1

9. 2,4-dihydroxyhept-2-ene-1,7-dioic acid aldolase, EC 4.1.2.52
   2,4-Dihydroxyhept-2-enedioate => Pyruvate + Succinic semialdehyde  (cytosol)

10. Methylisocitrate lyase, EC 4.1.3.30
   Methylisocitrate <=> Pyruvate + Succinate  (cytosol)

11. 3-oxoacid CoA-transferase (Succinyl-CoA: 3-methylbutanoate)
   Succinyl-CoA + 3-Methylbutanoic acid <=> Succinate + Isovaleryl-CoA  (cytosol)

12. 4-methyl-2-oxopentaoate dehydrogenase (ferredoxin)
   4-Methyl-2-oxopentanoate + Coenzyme A + Ferredoxin (oxidized form 4:2) <=> CO2 + H+ + Isovaleryl-CoA + Ferredoxin (reduced form 4:2)  (cytosol)
   Genes: NP_952908.1 and NP_952909.1 and NP_952910.2 and NP_952911.1

13. Pyruvate synthase
   2-Oxobutanoate + Coenzyme A + Ferredoxin (oxidized form 4:2) <=> CO2 + H+ + Propanoyl-CoA + Ferredoxin (reduced form 4:2)  (cytosol)
   Genes: NP_952908.1 and NP_952909.1 and NP_952910.2 and NP_952911.1

14. 3-methyl-2-oxobutanoate dehydrogenase (ferredoxin)
   3-Methyl-2-oxobutanoate + Coenzyme A + Ferredoxin (oxidized form 4:2) <=> CO2 + H+ + Isobutyryl-CoA + Ferredoxin (reduced form 4:2)  (cytosol)
   Genes: NP_952908.1 and NP_952909.1 and NP_952910.2 and NP_952911.1

15. 3-methyl-2-oxopentanoate dehydrogenase (ferredoxin)
   (S)-3-Methyl-2-oxopentanoate + Coenzyme A + Ferredoxin (oxidized form 4:2) <=> CO2 + H+ + 2-Methylbutanoyl-CoA + Ferredoxin (reduced form 4:2)  (cytosol)
   Genes: NP_952908.1 and NP_952909.1 and NP_952910.2 and NP_952911.1

16. 2-methylcitrate synthase, EC 2.3.3.5
   H2O + Oxaloacetate + Propanoyl-CoA => 2-Methylcitrate + Coenzyme A + H+  (cytosol)
   Genes: NP_952159.1

17. 2-methylcitrate dehydratase, EC 4.2.1.79
   2-Methylcitrate => Cis-2-Methylaconitate + H2O  (cytosol)

18. 2-methylisocitrate dehydratase, EC 4.2.1.99
   Cis-2-Methylaconitate + H2O <=> Methylisocitrate  (cytosol)
   Genes: NP_951903.1 or NP_952711.1 or NP_953491.1

19. Phosphate acetyltransferase, EC 2.3.1.8
   Phosphate + Propanoyl-CoA => Coenzyme A + Propanoyl phosphate  (cytosol)
   Genes: NP_953751.1

20. Propionate kinase, EC 2.7.2.15
   ADP + Propanoyl phosphate <=> ATP + Propionate (n-C3:0)  (cytosol)
   Genes: NP_953752.1 or NP_954488.1

21. Acetate-CoA ligase (ADP-forming), EC 6.2.1.13
   ATP + Coenzyme A + Propionate (n-C3:0) => ADP + Phosphate + Propanoyl-CoA  (cytosol)

22. Fructose-1-phosphate kinase, EC 2.7.1.56
   ATP + D-Fructose 1-phosphate => ADP + D-Fructose 1,6-bisphosphate + H+  (cytosol)

23. Glycerol kinase, EC 2.7.1.30
   ATP + Glycerol => ADP + Glycerol 3-phosphate + H+  (cytosol)
   Genes: NP_953806.1

24. Glycerol-3-phosphate dehydrogenase (NADP), EC 1.1.1.94
   Glycerol 3-phosphate + Nicotinamide adenine dinucleotide phosphate <=> Dihydroxyacetone phosphate + H+ + Nicotinamide adenine dinucleotide phosphate - reduced  (cytosol)
   Genes: NP_951068.1

25. Hexokinase (D-mannose:ATP), EC 2.7.1.7
   ATP + D-Mannose => ADP + H+ + D-Mannose 6-phosphate  (cytosol)

26. Mannose-6-phosphate isomerase, EC 5.3.1.8
   D-Mannose 6-phosphate <=> D-Fructose 6-phosphate  (cytosol)
   Genes: NP_953411.1 or NP_953948.1 or NP_954295.1

27. Phosphomannomutase, EC 5.4.2.8
   D-Mannose 1-phosphate <=> D-Mannose 6-phosphate  (cytosol)
   Genes: NP_953017.1 or NP_953062.1 or NP_954361.1

28. Hydroxypyruvate isomerase, EC 5.3.1.22
   Hydroxypyruvate <=> 2-Hydroxy-3-oxopropanoate  (cytosol)

29. Tartronate semialdehyde reductase, EC 1.1.1.60
   2-Hydroxy-3-oxopropanoate + H+ + Nicotinamide adenine dinucleotide - reduced <=> (R)-Glycerate + Nicotinamide adenine dinucleotide  (cytosol)

30. Hydroxypyruvate reductase (NADH), EC 1.1.1.81
   H+ + Hydroxypyruvate + Nicotinamide adenine dinucleotide - reduced => (R)-Glycerate + Nicotinamide adenine dinucleotide  (cytosol)
   Genes: NP_952723.1

31. Methylmalonyl-CoA mutase, EC 5.4.99.2
   Succinyl-CoA => (R)-Methylmalonyl-CoA  (cytosol)
   Genes: NP_952629.1 and NP_954342.1

32. Methylmalonyl-CoA epimerase, EC 5.1.99.1
   (R)-Methylmalonyl-CoA <=> (S)-Methylmalonyl-CoA  (cytosol)
   Genes: NP_954343.1

33. Methylmalonyl-CoA decarboxylase, EC 4.1.1.9
   H+ + (S)-Methylmalonyl-CoA => CO2 + Propanoyl-CoA  (cytosol)

34. Phenylacetate-CoA ligase, EC 6.2.1.30
   ATP + Coenzyme A + Phenylacetic acid => AMP + Phenylacetyl-CoA + Diphosphate  (cytosol)
   Genes: NP_952779.1 or NP_952787.1 or NP_953004.1 or NP_953100.1

35. Phosphoglycolate phosphatase, EC 3.1.3.18
   2-Phosphoglycolate + H2O => Glycolate + Phosphate  (cytosol)
   Genes: NP_951246.1 or NP_953241.1

36. Glycolate oxidase
   Glycolate + Menaquinone 8 => Glyoxylate + Menaquinol 8  (cytosol)
   Genes: NP_954336.1 and NP_954337.1

37. Glycine transaminase, EC 2.6.1.44
   L-Glutamate + Glyoxylate => 2-Oxoglutarate + Glycine  (cytosol)
   Genes: NP_954301.1

38. Phosphopentomutase, EC 5.4.2, 5.4.2.2, 5.4.2.7
   Alpha-D-Ribose 1-phosphate <=> Alpha-D-Ribose 5-phosphate  (cytosol)
   Genes: NP_953062.1 or NP_954361.1

39. Ribokinase, EC 2.7.1.15
   ATP + D-Ribose => ADP + H+ + Alpha-D-Ribose 5-phosphate  (cytosol)
   Genes: NP_951749.1

40. UDPglucose 4-epimerase, EC 5.1.3.2
   UDPglucose <=> UDPgalactose  (cytosol)
   Genes: NP_951744.1 or NP_953024.1 or NP_953289.1 or NP_953295.1 or NP_953692.1

41. UDPglucose--hexose-1-phosphate uridylyltransferase, EC 2.7.7.12
   Alpha-D-Galactose 1-phosphate + UDPglucose <=> D-Glucose 1-phosphate + UDPgalactose  (cytosol)
   Genes: NP_954297.1

42. Phosphoglucomutase, EC 5.4.2.5
   D-Glucose 1-phosphate <=> D-Glucose 6-phosphate  (cytosol)
   Genes: NP_951246.1 or NP_952889.1 or NP_953062.1 or NP_954361.1

43. Alpha,alpha-trehalose-phosphate synthase (UDP-forming), EC 2.4.1.15
   D-Glucose 6-phosphate + UDPglucose => H+ + Alpha,alpha'-Trehalose 6-phosphate + UDP  (cytosol)
   Genes: NP_953385.4

44. Trehalose-phosphatase, EC 3.1.3.12
   H2O + Alpha,alpha'-Trehalose 6-phosphate => Phosphate + Trehalose  (cytosol)
   Genes: NP_953384.1

45. Maltose trehalose isomerase, EC 5.4.99.16
   Trehalose <=> Maltose  (cytosol)
   Genes: NP_953408.1

46. Amylomaltase (maltotriose), EC 2.4.1.25
   Maltose + Maltotriose => D-Glucose + Maltotetraose  (cytosol)
   Genes: NP_952235.1

47. Amylomaltase (maltotetraose), EC 2.4.1.25
   Maltose + Maltotetraose => D-Glucose + Maltopentaose  (cytosol)
   Genes: NP_952235.1

48. Amylomaltase (maltopentaose), EC 2.4.1.25
   Maltose + Maltopentaose => D-Glucose + Maltohexaose  (cytosol)
   Genes: NP_952235.1

49. Amylomaltase (maltohexaose), EC 2.4.1.25
   Maltose + Maltohexaose => D-Glucose + Maltoheptaose  (cytosol)
   Genes: NP_952235.1

50. Maltooligosyltrehalose synthase (maltoheptaose)
   Maltoheptaose => Maltopentaosyltrehalose  (cytosol)
   Genes: NP_953407.1

51. Maltooligosyltrehalose trehalohydrolase (maltopentaosyltrehalose)
   H2O + Maltopentaosyltrehalose => Maltopentaose + Trehalose  (cytosol)
   Genes: NP_953405.1

52. Maltooligosyltrehalose synthase (maltopentaose)
   Maltopentaose => Maltotriosyltrehalose  (cytosol)
   Genes: NP_953407.1

53. Maltooligosyltrehalose trehalohydrolase (maltotriosyltrehalose)
   H2O + Maltotriosyltrehalose => Maltotriose + Trehalose  (cytosol)
   Genes: NP_953405.1

54. Maltooligosyltrehalose synthase (maltohexaose)
   Maltohexaose => Maltotetraosyltrehalose  (cytosol)
   Genes: NP_953407.1

55. Maltooligosyltrehalose trehalohydrolase (maltotetraosyltrehalose)
   H2O + Maltotetraosyltrehalose => Maltotetraose + Trehalose  (cytosol)
   Genes: NP_953405.1

56. Maltooligosyltrehalose synthase (maltotetraose)
   Maltotetraose => Maltosyltrehalose  (cytosol)
   Genes: NP_953407.1

57. Maltooligosyltrehalose trehalohydrolase (maltosyltrehalose)
   H2O + Maltosyltrehalose => Maltose + Trehalose  (cytosol)
   Genes: NP_953405.1

Subsystem: Alternate Carbon Metabolism